EMBL GEMs Pluralibacter gergoviae FB2: Alternate Carbon Metabolism
Organism: Pluralibacter gergoviae FB2
156 reactions and 165 genes.
The model file names no subsystems; reactions are grouped by the subsystem or pathway that their identifiers have in BiGG, VMH, KEGG or MetaCyc, so a group may be only a fragment of its pathway.

reaction | equation | compartment | EC | gene rule | PMID
2-dehydro-D-gluconate reductase (NADH) | H+ + NADH + 2-Dehydro-D-gluconate → D-Gluconate + NAD+ | cytosol | - | WP_043081029.1 | -
5-dehydro-D-gluconate reductase | 5-Dehydro-D-gluconate + H+ + NADPH ⇌ D-Gluconate + NADP+ | cytosol | 1.1.1.69 | WP_043085751.1 | -
Gluconokinase | ATP + D-Gluconate → 6-Phospho-D-gluconate + ADP + H+ | cytosol | 2.7.1.12 | gntK [WP_043080959_1] | -
2-dehydro-D-gluconate reductase (NADPH) | H+ + NADPH + 2-Dehydro-D-gluconate → D-Gluconate + NADP+ | cytosol | 1.1.1.215 | WP_043081029.1 | -
2hh24dd hydratase | H2O + 2-Hydroxyhepta-2-4-dienedioate → 2,4-Dihydroxyhept-2-enedioate | cytosol | - | WP_043082829.1 or WP_043086234.1 | -
2,4-dihydroxyhept-2-ene-1,7-dioic acid aldolase | 2,4-Dihydroxyhept-2-enedioate → Pyruvate + Succinic semialdehyde | cytosol | 4.1.2.52 | WP_043086237.1 | -
2-dehydro-3-deoxy-6-phosphogalactonate aldolase | 2-Dehydro-3-deoxy-D-galactonate 6-phosphate ⇌ Glyceraldehyde 3-phosphate + Pyruvate | cytosol | 4.1.2.55 | WP_043086167.1 | -
Tagatose-bisphosphate aldolase | D-Tagatose 1,6-biphosphate ⇌ Dihydroxyacetone phosphate + Glyceraldehyde 3-phosphate | cytosol | 4.1.2.40 | WP_043080831.1 and WP_043080837.1 | -
Glycerol-3-phosphate dehydrogenase (NADP) | Glycerol 3-phosphate + NADP+ ⇌ Dihydroxyacetone phosphate + H+ + NADPH | cytosol | 1.1.1.94 | WP_043081077.1 | -
Rhamnulose-1-phosphate aldolase | L-Rhamnulose 1-phosphate ⇌ Dihydroxyacetone phosphate + L-Lactaldehyde | cytosol | 4.1.2.19 | WP_043081503.1 | -
Lactaldehyde dehydrogenase | H2O + L-Lactaldehyde + NAD+ → 2 H+ + L-Lactate + NADH | cytosol | 1.2.1.22 | WP_043081061.1 or WP_043083041.1 or adhE [WP_043083530_1] | -
Lacaldehyde reductase (S-propane-1,2-diol forming) | H+ + L-Lactaldehyde + NADH ⇌ (S)-Propane-1,2-diol + NAD+ | cytosol | 1.1.1.77 | WP_043081502.1 or WP_043083796.1 or WP_043084136.1 | -
Methylisocitrate lyase | Methylisocitrate ⇌ Pyruvate + Succinate | cytosol | 4.1.3.30 | prpB [WP_043080763_1] | -
3-hydroxycinnamate hydroxylase | 3-hydroxycinnamic acid + H+ + NADH + O2 → 2,3-dihydroxicinnamic acid + H2O + NAD+ | cytosol | 1.14.13.127 | WP_052097881.1 | -
2,3-dihydroxycinnamate 1,2-dioxygenase | 2,3-dihydroxicinnamic acid + O2 → H+ + 2-hydroxy-6-ketononatrienedioate | cytosol | 1.13.11.16 | WP_043082281.1 | -
2-hydroxy-6-ketononotrienedioate hydrolase | H2O + 2-hydroxy-6-ketononatrienedioate → Fumarate + H+ + 2-Oxopent-4-enoate | cytosol | 3.7.1.14 | WP_043082280.1 | -
2-oxopent-4-enoate hydratase | H2O + 2-Oxopent-4-enoate → 4-Hydroxy-2-oxopentanoate | cytosol | 4.2.1.80 | WP_043082279.1 or WP_043082798.1 or WP_043082799.1 or WP_043086234.1 | -
4-hydroxy-2-oxopentanoate aldolase | 4-Hydroxy-2-oxopentanoate → Acetaldehyde + Pyruvate | cytosol | 4.1.3.39 | WP_043082276.1 | -
Aldehyde dehydrogenase (acetaldehyde, NAD) | Acetaldehyde + H2O + NAD+ → Acetate + 2 H+ + NADH | cytosol | 1.2.1.5 | WP_043081061.1 or WP_043083041.1 or WP_043083796.1 or WP_043085173.1 or WP_043086213.1 | -
Aldehyde dehydrogenase (acetaldehyde, NADP) | Acetaldehyde + H2O + NADP+ → Acetate + 2 H+ + NADPH | cytosol | 1.2.1.5 | WP_043081061.1 or WP_043082165.1 | -
3-(3-hydroxy-phenyl)propionate hydroxylase | 3-(3-hydroxy-phenyl)propionate + H+ + NADH + O2 → 3-(2,3-Dihydroxyphenyl)propanoate + H2O + NAD+ | cytosol | 1.14.13.127 | WP_052097881.1 | -
2,3-dihydroxypheylpropionate 1,2-dioxygenase | 3-(2,3-Dihydroxyphenyl)propanoate + O2 → H+ + 2-Hydroxy-6-oxonona-2,4-diene-1,9-dioate | cytosol | 1.13.11.16 | WP_043082281.1 | -
2-hydroxy-6-ketonona-2,4-dienedioic acid hydrolase | H2O + 2-Hydroxy-6-oxonona-2,4-diene-1,9-dioate → H+ + 2-Oxopent-4-enoate + Succinate | cytosol | 3.7.1.14 | WP_043082280.1 | -
Arabinose-5-phosphate isomerase | D-Ribulose 5-phosphate ⇌ D-Arabinose 5-phosphate | cytosol | 5.3.1.13 | WP_043080889.1 or WP_043082516.1 or WP_043085357.1 | -
Alpha-amylase | 1,4-alpha-D-glucan → Maltohexaose | cytosol | - | WP_043083242.1 | -
Amylomaltase (maltohexaose) | Maltose + Maltohexaose → D-Glucose + Maltoheptaose | cytosol | 2.4.1.25 | WP_043081207.1 | -
Xylose isomerase | D-Glucose ⇌ D-Fructose | cytosol | 5.3.1.5 | WP_043081040.1 | -
Hexokinase (D-fructose:ATP) | ATP + D-Fructose → ADP + D-Fructose 6-phosphate + H+ | cytosol | 2.7.1.4 | cscK [WP_043080724_1] or WP_043085706.1 | -
D-fructose 6-phosphate phosphatase | D-Fructose 6-phosphate + H2O → D-Fructose + Phosphate | cytosol | - | WP_043084953.1 | -
Mannitol-1-phosphate 5-dehydrogenase | D-Mannitol 1-phosphate + NAD+ ⇌ D-Fructose 6-phosphate + H+ + NADH | cytosol | 1.1.1.17 | WP_043086313.1 | -
Mannose-6-phosphate isomerase | D-Mannose 6-phosphate ⇌ D-Fructose 6-phosphate | cytosol | 5.3.1.8 | A8H26_RS21180 [WP_043082974_1] or WP_043083739.1 | -
Maltodextrin glucosidase (maltoheptaose) | H2O + Maltoheptaose → D-Glucose + Maltohexaose | cytosol | 3.2.1.20 | WP_043084964.1 or WP_043085698.1 | -
Maltodextrin glucosidase (maltohexaose) | H2O + Maltohexaose → D-Glucose + Maltopentaose | cytosol | 3.2.1.20 | WP_043084964.1 or WP_043085698.1 | -
Amylomaltase (maltopentaose) | Maltose + Maltopentaose → D-Glucose + Maltohexaose | cytosol | 2.4.1.25 | WP_043081207.1 | -
Maltodextrin phosphorylase (maltohexaose) | Maltohexaose + Phosphate ⇌ D-Glucose 1-phosphate + Maltopentaose | cytosol | 2.4.1.1 | WP_043081208.1 | -
Maltodextrin phosphorylase (maltopentaose) | Maltopentaose + Phosphate ⇌ D-Glucose 1-phosphate + Maltotetraose | cytosol | 2.4.1.1 | WP_043081208.1 | -
Maltodextrin phosphorylase (maltoheptaose) | Maltoheptaose + Phosphate ⇌ D-Glucose 1-phosphate + Maltohexaose | cytosol | 2.4.1.1 | WP_043081208.1 | -
Phosphoglucomutase | D-Glucose 1-phosphate ⇌ D-Glucose 6-phosphate | cytosol | 5.4.2.5 | WP_043082331.1 or pgm [WP_043085209_1] | -
Alpha,alpha-trehalose-phosphate synthase (UDP-forming) | D-Glucose 6-phosphate + UDPglucose → H+ + Alpha,alpha'-Trehalose 6-phosphate + UDP | cytosol | 2.4.1.15 | WP_043083278.1 | -
Trehalose-6-phosphate hydrolase | H2O + Alpha,alpha'-Trehalose 6-phosphate → D-Glucose 6-phosphate + D-Glucose | cytosol | 3.2.1.93 | WP_043080691.1 | -
Trehalose-phosphatase | H2O + Alpha,alpha'-Trehalose 6-phosphate → Phosphate + Trehalose | cytosol | 3.1.3.12 | WP_043083277.1 or WP_043083278.1 | -
Alpha,alpha-trehalase | H2O + Trehalose → 2 D-Glucose | cytosol | 3.2.1.28 | treF [WP_043081251_1] | -
UDPglucose--hexose-1-phosphate uridylyltransferase | Alpha-D-Galactose 1-phosphate + UDPglucose ⇌ D-Glucose 1-phosphate + UDPgalactose | cytosol | 2.7.7.12 | galT [WP_043085102_1] | -
UDPglucose 4-epimerase | UDPglucose ⇌ UDPgalactose | cytosol | 5.1.3.2 | A8H26_RS05150 [WP_043081229_1] or galE [WP_043085101_1] | -
Amylomaltase (maltotetraose) | Maltose + Maltotetraose → D-Glucose + Maltopentaose | cytosol | 2.4.1.25 | WP_043081207.1 | -
Maltodextrin glucosidase (maltopentaose) | H2O + Maltopentaose → D-Glucose + Maltotetraose | cytosol | 3.2.1.74 | WP_043084964.1 or WP_043085698.1 | -
Maltodextrin glucosidase (maltotetraose) | H2O + Maltotetraose → D-Glucose + Maltotriose | cytosol | - | WP_043084964.1 or WP_043085698.1 | -
Amylomaltase (maltotriose) | Maltose + Maltotriose → D-Glucose + Maltotetraose | cytosol | 2.4.1.25 | WP_043081207.1 | -
Maltodextrin glucosidase (maltotriose) | H2O + Maltotriose → D-Glucose + Maltose | cytosol | 3.2.1.20 | WP_043084964.1 or WP_043085698.1 | -
Alpha-amylase (periplasm) | 1,4-alpha-D-glucan → Maltohexaose | periplasm | - | WP_043081046.1 | -
Arbutin 6-phosphate glucohydrolase | Arbutin 6-phosphate + H2O → D-Glucose 6-phosphate + Hydroquinone | cytosol | 3.2.1.86 | WP_043081335.1 or WP_043082117.1 or WP_043085005.1 | -
N-acetylmuramate 6-phosphate hydrolase | N-acetylmuramate 6-phosphate + H2O → N-Acetyl-D-glucosamine 6-phosphate + D-Lactate | cytosol | 4.2.1.126 | WP_043081725.1 | -
N-acetylglucosamine-6-phosphate deacetylase | N-Acetyl-D-glucosamine 6-phosphate + H2O → Acetate + D-Glucosamine 6-phosphate | cytosol | 3.5.1.25 | nagA [WP_043085231_1] or WP_043085693.1 | -
Glucosamine-6-phosphate deaminase | D-Glucosamine 6-phosphate + H2O → D-Fructose 6-phosphate + Ammonium | cytosol | 3.5.99.6 | WP_043085230.1 | -
N-acetylmannosamine 6-phosphate epimerase | N-Acetyl-D-mannosamine 6-phosphate ⇌ N-Acetyl-D-glucosamine 6-phosphate | cytosol | 5.1.3.9 | - | -
Adenosine hydrolase | Adenosine + H2O → Adenine + D-Ribose | cytosol | 3.2.2.8 | rihC [WP_043086060_1] | -
Ribokinase | ATP + D-Ribose → ADP + H+ + Alpha-D-Ribose 5-phosphate | cytosol | 2.7.1.15 | WP_043081461.1 | -
Phosphopentomutase | Alpha-D-Ribose 1-phosphate ⇌ Alpha-D-Ribose 5-phosphate | cytosol | 5.4.2, 5.4.2.2, 5.4.2.7 | WP_043082925.1 or WP_043086187.1 | -
Ribose 5-phosphate phosphatase | H2O + Alpha-D-Ribose 5-phosphate → Phosphate + D-Ribose | cytosol | - | WP_043084953.1 | -
Alcohol dehydrogenase (methanol) | Methanol + NAD+ ⇌ Formaldehyde + H+ + NADH | cytosol | 1.1.1.244 | WP_043081358.1 | -
Alcohol dehydrogenase (glycerol) | D-Glyceraldehyde + H+ + NADH ⇌ Glycerol + NAD+ | cytosol | 1.1.1.72 | WP_043081502.1 or A8H26_RS17800 [WP_043083755_1] | -
Glycerol dehydrogenase | Glycerol + NAD+ → Dihydroxyacetone + H+ + NADH | cytosol | 1.1.1.6 | A8H26_RS20925 [WP_043083023_1] | -
Dihydroxyacetone phosphotransferase | Dihydroxyacetone + Phosphoenolpyruvate → Dihydroxyacetone phosphate + Pyruvate | cytosol | 2.7.1.121 | ptsH [WP_000487600_1] and ptsI [WP_043082608_1] and WP_043083024.1 and WP_043083025.1 and WP_043083026.1 | -
Glycerol kinase | ATP + Glycerol → ADP + Glycerol 3-phosphate + H+ | cytosol | 2.7.1.30 | WP_043081328.1 | -
Glycerol-3-phosphatase | Glycerol 3-phosphate + H2O → Glycerol + Phosphate | cytosol | 3.1.3.21 | WP_043082700.1 or WP_043084953.1 | -
Alcohol dehydrogenase (butanol) | NAD+ + Butanol ⇌ Butanal + H+ + NADH | cytosol | 1.1.1, 1.1.1.- | WP_043081358.1 or WP_043081502.1 | -
Aldehyde dehydrogenase (phenylacetaldehyde, NAD) | H2O + NAD+ + Phenylacetaldehyde ⇌ 2 H+ + NADH + Phenylacetic acid | cytosol | 1.2.1.5 | WP_043084250.1 | -
Phenylacetate-CoA ligase | ATP + CoA + Phenylacetic acid → AMP + Phenylacetyl-CoA + Diphosphate | cytosol | 6.2.1.30 | WP_043084224.1 | -
Ring 1,2-phenylacetyl-CoA epoxidase (NADPH) | H+ + NADPH + O2 + Phenylacetyl-CoA → H2O + NADP+ + Ring 1,2-epoxyphenylacetyl-CoA | cytosol | - | paaE [WP_043084235_1] and WP_043084236.1 and WP_043084239.1 and paaB [WP_043084241_1] and paaA [WP_043084242_1] | -
Ring 1,2-epoxyphenylacetyl-CoA isomerase (oxepin-CoA forming) | Ring 1,2-epoxyphenylacetyl-CoA ⇌ 2-oxepin-2(3H)-ylideneacetyl-CoA | cytosol | - | WP_043084230.1 | -
Oxepin-CoA hydrolase/ 3-oxo-5,6-dehydrosuberyl-CoA semialdehyde dehydrogenase (NADP+) | 2-oxepin-2(3H)-ylideneacetyl-CoA + 2 H2O + NADP+ → 3-oxo-5,6-dehydrosuberyl-CoA + 2 H+ + NADPH | cytosol | - | WP_043084244.1 | -
3-oxo-5,6-dehydrosuberyl-CoA thiolase | 3-oxo-5,6-dehydrosuberyl-CoA + CoA → 2,3-dehydroadipyl-CoA + Acetyl-CoA | cytosol | 2.3.1.223 | WP_043084226.1 and WP_043084230.1 | -
2,3-dehydroadipyl-CoA hydratase | 2,3-dehydroadipyl-CoA + H2O ⇌ (3S)-3-Hydroxyadipyl-CoA | cytosol | 4.2.1.17 | WP_043081618.1 or fadJ [WP_043082646_1] or WP_043084233.1 | -
3-hydroxyadipyl-CoA dehydrogenase (NAD+) | (3S)-3-Hydroxyadipyl-CoA + NAD+ ⇌ H+ + NADH + 3-Oxoadipyl-CoA | cytosol | 1.1.1.35 | WP_043084229.1 | -
Acetyl-CoA:butyrate-CoA transferase | Acetyl-CoA + Butyrate (n-C4:0) → Acetate + Butanoyl-CoA | cytosol | 2.8.3.8 | WP_043083296.1 and A8H26_RS17720 [WP_043083775_1] | -
Fatty acid oxidation (Butanoyl-CoA ) | Butanoyl-CoA + FAD + H2O + NAD+ → Acetoacetyl-CoA + FADH2 + H+ + NADH | cytosol | - | WP_043081618.1 and WP_043085832.1 | -
Acetyl-CoA:hexanoate-CoA transferase | Acetyl-CoA + Hexanoate (n-C6:0) → Acetate + Hexanoyl-CoA (n-C6:0CoA) | cytosol | 2.8.3.8 | WP_043083296.1 and A8H26_RS17720 [WP_043083775_1] | -
Aldehyde dehydrogenase (propanal, NADP) | H2O + NADP+ + Propanal → 2 H+ + NADPH + Propionate (n-C3:0) | cytosol | - | WP_043081061.1 or WP_043082165.1 | -
Acetate-CoA ligase (ADP-forming) | ATP + CoA + Propionate (n-C3:0) → ADP + Phosphate + Propanoyl-CoA | cytosol | 6.2.1.13 | WP_043081731.1 | -
2-methylcitrate synthase | H2O + Oxaloacetate + Propanoyl-CoA → 2-Methylcitrate + CoA + H+ | cytosol | 2.3.3.5 | WP_043080762.1 | -
2-methylcitrate dehydratase | 2-Methylcitrate → Cis-2-Methylaconitate + H2O | cytosol | 4.2.1.79 | WP_043080761.1 | -
2-methylisocitrate dehydratase | Cis-2-Methylaconitate + H2O ⇌ Methylisocitrate | cytosol | 4.2.1.99 | WP_043084336.1 or WP_071883438.1 | -
Phosphate acetyltransferase | Phosphate + Propanoyl-CoA → CoA + Propanoyl phosphate | cytosol | 2.3.1.8 | WP_043082696.1 | -
Propionate kinase | ADP + Propanoyl phosphate ⇌ ATP + Propionate (n-C3:0) | cytosol | 2.7.2.15 | WP_043083277.1 | -
Allantoate amidohydrolase | Allantoate + 2 H+ + 2 H2O → CO2 + 2 Ammonium + (-)-Ureidoglycolate | cytosol | 3.5.3.9 | WP_080732702.1 | -
Altronate hydrolase | D-Altronate → 2-Dehydro-3-deoxy-D-gluconate + H2O | cytosol | 4.2.1.7 | WP_043080811.1 | -
2-dehydro-3-deoxygluconokinase | 2-Dehydro-3-deoxy-D-gluconate + ATP → 2-Dehydro-3-deoxy-D-gluconate 6-phosphate + ADP + H+ | cytosol | 2.7.1.45 | WP_043081027.1 or kdgK [WP_043081086_1] | -
L-fucose isomerase | D Arabinose ⇌ D-Ribulose | cytosol | 5.3.1.3 | WP_043082270.1 | -
L-arabinose isomerase | L-Arabinose ⇌ L-Ribulose | cytosol | 5.3.1.4 | WP_043086032.1 | -
L-ribulokinase (L-ribulose) | ATP + L-Ribulose → ADP + H+ + L-Ribulose 5-phosphate | cytosol | 2.7.1.16 | WP_043086031.1 | -
L-ribulose-phosphate 4-epimerase | L-Ribulose 5-phosphate ⇌ D-Xylulose 5-phosphate | cytosol | 5.1.3.4 | A8H26_RS03120 [WP_043081611_1] or WP_043086034.1 | -
6-phospho-beta-glucosidase | H2O + 6pgg c → D-Glucose 6-phosphate + D-Glucose | cytosol | - | WP_043081335.1 or WP_043085005.1 | -
3,5-cyclic-nucleotide phosphodiesterase | H2O + Cyclic diguanosine monophosphate → H+ + 5-Phosphoguanylyl(3->5)guanosine | cytosol | - | WP_043080941.1 or A8H26_RS02915 [WP_043081089_1] or glnG [WP_043081477_1] or WP_043081825.1 or glrR [WP_043082507_1] or WP_043082945.1 | -
Cytidine hydrolase | Cytidine + H2O → Cytosine + D-Ribose | cytosol | 3.2.2.8 | WP_043081762.1 or rihC [WP_043086060_1] | -
2,3-diaminopropionate amonnia lyase | 2,3-diaminopropionate + H2O → 2 Ammonium + Pyruvate | cytosol | 4.3.1.15 | WP_043083177.1 | -
Diacetylchitobiose-6-phosphate hydrolase | Diacetylchitobiose-6-phosphate + H2O → N-Acetyl-D-glucosamine + N-Acetyl-D-glucosamine 6-phosphate | cytosol | - | A8H26_RS15455 [WP_043084380_1] | -
D(-)-tartrate dehydratase | D-tartrate → H2O + Oxaloacetate | cytosol | 4.2.1.81 | queD [WP_043082247_1] or WP_043083740.1 | -
Beta-fructofuranosidase | H2O + Sucrose 6-phosphate → D-Fructose + D-Glucose 6-phosphate | cytosol | 3.2.1.26 | WP_043080725.1 or WP_043084973.1 | -
Formyl-CoA Transferase | Formyl-CoA + Oxalate ⇌ Formate + Oxalyl-CoA | cytosol | 2.8.3.16 | A8H26_RS20415 [WP_043083082_1] | -
Fructose-1-phosphate kinase | ATP + D-Fructose 1-phosphate → ADP + D-Fructose 1,6-bisphosphate + H+ | cytosol | 2.7.1.56 | fruK [WP_043082834_1] | -
Glycerol-2-phosphate phosphatase | Glycerol 2-phosphate + H2O → Glycerol + Phosphate | cytosol | 3.1.3.19 | WP_043082526.1 | -
Glycerol 2-phosphate phosphatase (periplasmic) | Glycerol 2-phosphate + H2O → Glycerol + Phosphate | periplasm | 3.1.3.19 | WP_043086353.1 | -
L-galactonate oxidoreductase | L-Galactonate + NAD+ → H+ + NADH + D-Tagaturonate | cytosol | 1.1.1. | - | -
Glucuronate isomerase (D-galacturonate) | D-Galacturonate ⇌ D-Tagaturonate | cytosol | 5.3.1.12 | WP_043080812.1 | -
Tagaturonate reductase | D-Altronate + NAD+ ⇌ H+ + NADH + D-Tagaturonate | cytosol | 1.1.1.58 | WP_043086595.1 | -
Galactonate dehydratase | D-Galactonate → 2-Dehydro-3-deoxy-D-galactonate + H2O | cytosol | 4.2.1.6 | WP_043086167.1 | -
2-dehydro-3-deoxygalactonokinase | 2-Dehydro-3-deoxy-D-galactonate + ATP → 2-Dehydro-3-deoxy-D-galactonate 6-phosphate + ADP + H+ | cytosol | 2.7.1.58 | WP_043086168.1 | -
Aldose-1-epimerase | Beta D-Galactose → D-Galactose | periplasm | 5.1.3.3 | WP_043085106.1 or WP_043085116.1 | -
A-galactosidase (melibiose) | H2O + Melibiose → D-Galactose + D-Glucose | cytosol | 3.2.1.22 | WP_043081499.1 or WP_043084964.1 or WP_043085698.1 | -
Galactokinase | ATP + D-Galactose ⇌ ADP + Alpha-D-Galactose 1-phosphate + H+ | cytosol | 2.7.1.6 | WP_043085104.1 | -
Galactitol-1-phosphate dehydrogenase | Galactitol 1-phosphate + NAD+ ⇌ H+ + NADH + D-Tagatose 6-phosphate | cytosol | 1.1.1.251, 1.1.1. | WP_043083872.1 | -
Phosphofructokinase | ATP + D-Tagatose 6-phosphate → ADP + H+ + D-Tagatose 1,6-biphosphate | cytosol | 2.7.1.56 | WP_043081515.1 or fruK [WP_043082834_1] or (WP_043080831.1 and WP_043080837.1) | -
Glucuronate isomerase (D-glucuronate) | D-Glucuronate ⇌ D-Fructuronate | cytosol | 5.3.1.12 | WP_043080812.1 | -
Mannonate oxidoreductase | D-Mannonate + NAD+ ⇌ D-Fructuronate + H+ + NADH | cytosol | 1.1.1.57 | WP_043083876.1 or WP_043086467.1 | -
Hydroxypyruvate isomerase | Hydroxypyruvate ⇌ 2-Hydroxy-3-oxopropanoate | cytosol | 5.3.1.22 | WP_043083903.1 | -
Tartronate semialdehyde reductase | 2-Hydroxy-3-oxopropanoate + H+ + NADH ⇌ (R)-Glycerate + NAD+ | cytosol | 1.1.1.60 | WP_043081651.1 | -
Hydroxypyruvate reductase (NADH) | H+ + Hydroxypyruvate + NADH → (R)-Glycerate + NAD+ | cytosol | 1.1.1.81 | WP_043081029.1 or WP_043081610.1 or WP_043084604.1 | -
Hydroxypyruvate reductase (NADPH) | H+ + Hydroxypyruvate + NADPH → (R)-Glycerate + NADP+ | cytosol | 1.1.1.81 | WP_043081029.1 or WP_043081610.1 or WP_043084604.1 | -
Ketoinositol reductase | Myo-Inositol + NADP+ ⇌ H+ + NADPH + 2-Inosose | cytosol | - | WP_043081340.1 or iolG [WP_043081344_1] | -
B-galactosidase | H2O + Lactose → D-Galactose + D-Glucose | cytosol | 3.2.1.23 | WP_043082142.1 or WP_043082877.1 | -
B-galactosidase | H2O + Lactose → D-Galactose + D-Glucose | periplasm | 3.2.1.23 | WP_043081596.1 or WP_043082877.1 | -
Lyxose isomerase | L-Lyxose → L-Xylulose | cytosol | 5.3.1.- | WP_043081504.1 | -
L-xylulokinase | ATP + L-Xylulose → ADP + H+ + L-Xylulose 5-phosphate | cytosol | 2.7.1.53 | WP_043085776.1 or WP_043086031.1 | -
L-xylulose 5-phosphate 3-epimerase | L-Xylulose 5-phosphate → L-Ribulose 5-phosphate | cytosol | 5.1.3.22 | - | -
Malate decarboxylating oxidoreductase (decarboxylating) | D-Malate + NAD+ → CO2 + NADH + Pyruvate | cytosol | 1.1.1.83 | - | -
2-O-alpha-mannosyl-6-phosphate-D-glycerate hydrolase | H2O + 2(alpha-D-Mannosyl-6-phosphate)-D-glycerate → (R)-Glycerate + D-Mannose 6-phosphate | cytosol | 3.2.1.170 | - | -
Mannose 6-phosphate phosphatase | H2O + D-Mannose 6-phosphate → D-Mannose + Phosphate | cytosol | - | WP_043084953.1 | -
Hexokinase (D-mannose:ATP) | ATP + D-Mannose → ADP + H+ + D-Mannose 6-phosphate | cytosol | 2.7.1.7 | - | -
Phosphomannomutase | D-Mannose 1-phosphate ⇌ D-Mannose 6-phosphate | cytosol | 5.4.2.8 | WP_043082983.1 | -
D-mannonate hydrolyase | D-Mannonate → 2-Dehydro-3-deoxy-D-gluconate + H2O | cytosol | 4.2.1.8 | WP_043082824.1 or WP_043084904.1 | -
2-Oxobutanoate formate lyase | 2-Oxobutanoate + CoA → Formate + Propanoyl-CoA | cytosol | 2.3.1.54 | (pflB [WP_043084817_1] and pflA [WP_043084818_1]) or (grcA [WP_043082484_1] and pflB [WP_043084817_1] and pflA [WP_043084818_1]) | -
Phosphoglycolate phosphatase | 2-Phosphoglycolate + H2O → Glycolate + Phosphate | cytosol | 3.1.3.18 | gph [WP_043081172_1] or hxpB [WP_043084372_1] | -
Glycolate oxidase | Glycolate + Ubiquinone-8 → Glyoxylate + Ubiquinol-8 | cytosol | - | WP_043083064.1 | -
Glycolate oxidase | Glycolate + Menaquinone 8 → Glyoxylate + Menaquinol 8 | cytosol | - | WP_043083064.1 | -
Glycolate oxidase | 2-Demethylmenaquinone 8 + Glycolate → 2-Demethylmenaquinol 8 + Glyoxylate | cytosol | - | WP_043083064.1 | -
Phosphopentomutase 2 (deoxyribose) | 2-Deoxy-D-ribose 1-phosphate ⇌ 2-Deoxy-D-ribose 5-phosphate | cytosol | 5.4.2.7 | WP_043086187.1 | -
Deoxyribose-phosphate aldolase | 2-Deoxy-D-ribose 5-phosphate → Acetaldehyde + Glyceraldehyde 3-phosphate | cytosol | 4.1.2.4 | deoC [WP_043086128_1] | -
Ribose 5-phosphate phosphatase | H2O + Alpha-D-Ribose 5-phosphate → Phosphate + D-Ribose | periplasm | - | WP_043086353.1 | -
L-rhamnose isomerase | L-Rhamnose ⇌ L-Rhamnulose | cytosol | 5.3.1.14 | WP_043081504.1 | -
Rhamnulokinase | ATP + L-Rhamnulose → ADP + H+ + L-Rhamnulose 1-phosphate | cytosol | 2.7.1.5 | WP_043081505.1 | -
Sucrose hydrolyzing enzyme | H2O + Sucrose → D-Fructose + D-Glucose | cytosol | 3.2.1.48 | WP_043080725.1 or WP_043084973.1 | -
Taurine dioxygenase | 2-Oxoglutarate + O2 + Taurine → Aminoacetaldehyde + CO2 + H+ + Sulfite + Succinate | cytosol | 1.14.11.17 | WP_043085743.1 | -
Alpha,alpha-trehalase (periplasm) | H2O + Trehalose → 2 D-Glucose | periplasm | 3.2.1.28 | WP_043083449.1 | -
UDP-N-acetyl-D-galactosamine pyrophosphohydrolase (periplasm) | H2O + UDP-N-acetyl-D-galactosamine → N-Acetyl-D-galactosamine 1-phosphate + 2 H+ + UMP | periplasm | 3.6.1.45 | WP_043085539.1 | -
UDP-N-acetyl-D-glucosamine pyrophosphohydrolase (periplasm) | H2O + UDP-N-acetyl-D-glucosamine → N-Acetyl-D-glucosamine 1-phosphate + 2 H+ + UMP | periplasm | 3.6.1.45 | WP_043085539.1 | -
UDPgalactose pyrophosphohydrolase | H2O + UDPgalactose → Alpha-D-Galactose 1-phosphate + 2 H+ + UMP | periplasm | 3.6.1.45 | WP_043085539.1 | -
D-galactose 1-phosphatase | Alpha-D-Galactose 1-phosphate + H2O → D-Galactose + Phosphate | periplasm | 3.1.3.94 | agp [WP_043084645_1] | -
UDPglucose pyrophosphohydrolase | H2O + UDPglucose → D-Glucose 1-phosphate + 2 H+ + UMP | periplasm | 3.6.1.9 | WP_043085539.1 | -
UDP-D-glucuronate pyrophosphohydrolase (periplasm) | H2O + UDP-D-glucuronate → D-Glucuronate 1-phosphate + 2 H+ + UMP | periplasm | - | WP_043085539.1 | -
Uridine hydrolase | H2O + Uridine → D-Ribose + Uracil | cytosol | 3.2.2.3 | WP_043081762.1 or rihC [WP_043086060_1] | -
Xylose isomerase | D-Xylose ⇌ D-Xylulose | cytosol | 5.3.1.5 | WP_043081040.1 | -
Xylulokinase | ATP + D-Xylulose → ADP + H+ + D-Xylulose 5-phosphate | cytosol | 2.7.1.17 | WP_043081039.1 or WP_043082680.1 or WP_043086031.1 | -
Gamma-glutamyl-gamma aminobutyric acid dehydrogenase | Gamma-glutamyl-gamma-butyraldehyde + H2O + NADP+ ⇌ Gamma-glutamyl-gamma aminobutyric acid + 2 H+ + NADPH | cytosol | 1.2.1.- | WP_043083041.1 | -
Gamma-glutamyl-gamma-aminobutyric acid hydrolase | Gamma-glutamyl-gamma aminobutyric acid + H2O → 4-Aminobutanoate + L-Glutamate | cytosol | 3.5.1.94 | WP_043086483.1 | -
Gamma glutamyl putrescine synthase | ATP + L-Glutamate + Putrescine → ADP + Gamma-glutamyl-putrescine + H+ + Phosphate | cytosol | 6.3.1.11 | WP_043083044.1 | -
Gamma glutamyl putrescine oxidase | Gamma-glutamyl-putrescine + H2O + O2 → Gamma-glutamyl-gamma-butyraldehyde + Hydrogen peroxide + Ammonium | cytosol | - | WP_043083040.1 | -